GMP biosynthesis in Methylosinus sporium

Class: Purine metabolism. Proteins placed by automatic annotation (unreviewed entries).

Sub-pathway: GMP from XMP (L-Gln route)
Step 1 of 1: GMP synthase (glutamine-hydrolyzing) (EC 6.3.5.2). Genes: guaA (C5689_11435, A0A2U1SQ74)
  XMP + L-glutamine + ATP + H2O = GMP + L-glutamate + AMP + diphosphate + 2 H(+) [RHEA:11680]
